Organism: Schrenkiella parvula
Source: MapMan bin assignment (PLAZA 5.0)

Genes assigned to this bin (1):
- Sp5g22930

MapMan bin: Vesicle trafficking > Golgi-ER retrograde trafficking > vesicle tethering > COG tethering complex > component COG5
Identifier: 22.2.3.1.5
Parent bin: Vesicle trafficking > Golgi-ER retrograde trafficking > vesicle tethering > COG tethering complex
